Pyruvate oxidation in Mariniflexile TRM1-10

Genome GCF_003425985.1 (Bacteroidota); 6 of 10 orthologous groups present.

- AcoB, Pyruvate/2-oxoglutarate/acetoin dehydrogenase complex, dehydrogenase (E1) component, beta subunit (COG0022; EC 1.2.4.1): CJ739_RS10275 (WP_117174983.1, 325 aa), CJ739_RS17345 (WP_117177599.1, 667 aa), CJ739_RS17710 (WP_117177736.1, 803 aa)
- AceF, Pyruvate/2-oxoglutarate dehydrogenase complex, dihydrolipoamide acyltransferase (E2) component (COG0508; EC 2.3.1.12): CJ739_RS04210 (WP_117172791.1, 555 aa), CJ739_RS09365 (WP_117174638.1, 404 aa), CJ739_RS13535 (WP_117176223.1, 443 aa)
- PorA, Pyruvate:ferredoxin oxidoreductase or related 2-oxoacid:ferredoxin oxidoreductase, alpha subunit (COG0674; EC 1.2.7.1): CJ739_RS05560 (WP_117173231.1, 1176 aa), CJ739_RS20555 (WP_236951613.1, 286 aa), CJ739_RS20560 (WP_236951614.1, 332 aa)
- PorB, Pyruvate:ferredoxin oxidoreductase or related 2-oxoacid:ferredoxin oxidoreductase, beta subunit (COG1013; EC 1.2.7.1): CJ739_RS05545 (WP_117173227.1, 337 aa), CJ739_RS05560 (WP_117173231.1, 1176 aa)
- PorG, Pyruvate:ferredoxin oxidoreductase or related 2-oxoacid:ferredoxin oxidoreductase, gamma subunit (COG1014; EC 1.2.7.1): CJ739_RS05560 (WP_117173231.1, 1176 aa), CJ739_RS20560 (WP_236951614.1, 332 aa)
- AcoA, TPP-dependent pyruvate or acetoin dehydrogenase subunit alpha (COG1071; EC 1.2.4.1): CJ739_RS04215 (WP_117172792.1, 332 aa), CJ739_RS17345 (WP_117177599.1, 667 aa), CJ739_RS17710 (WP_117177736.1, 803 aa)
Not found in this genome: PorD (COG1144), PflD (COG1882), AceE (COG2609), PDC1 (COG3961)
